Monoterpenoid biosynthesis in Chimaeribacter arupi
Subsystem of 2060066.9 (emmamglass/ProbioticsAndWomensHealth), a genome-scale metabolic model of Chimaeribacter arupi. It holds 3 reactions and 1 gene.
The model file names no subsystems; reactions are grouped by the subsystem or pathway that their identifiers have in BiGG, VMH, KEGG or MetaCyc, so a group may be only a fragment of its pathway.

- NADPH + O2 + H+ + Limonene → (-)-trans-Carveol + H2O + NADP in the cytosol. (-)-Limonene,NADPH:oxygen oxidoreductase (6-hydroxylating) (EC 1.14.13.48), encoded by ag:AAC25032.
- NADP + (-)-trans-Carveol ⇌ Carvol + NADPH + H+ in the cytosol. Carveol Dehydrogenase (EC 1.1.1.243), encoded by ag:AAC25032.
- NADPH + O2 + H+ + Limonene → Perillyl alcohol + H2O + NADP in the cytosol. (-)-Limonene,NADPH:oxygen oxidoreductase (7-hydroxylating) (EC 1.14.13.49), encoded by ag:AAC25032.